EMBL GEMs Sporolactobacillus nakayamae ATCC 700379: Glycerolipid metabolism
Organism: Sporolactobacillus nakayamae ATCC 700379
3 reactions and 4 genes.
The model file names no subsystems; reactions are grouped by the subsystem or pathway that their identifiers have in BiGG, VMH, KEGG or MetaCyc, so a group may be only a fragment of its pathway.

reaction | equation | compartment | EC | gene rule | PMID
Alcohol dehydrogenase  glycerol  NADP | D-Glyceraldehyde + H+ + NADPH → Glycerol + NADP+ | cytosol | 1.1.1.72 | WP_093670356.1 or WP_093672456.1 | -
Dihydroxyacetone kinase | ATP + Dihydroxyacetone → ADP + Dihydroxyacetone phosphate + H+ | cytosol | 2.7.1.29 | WP_093672626.1 | -
D-Glyceraldehyde dehydrogenase | D-Glyceraldehyde + H2O + NAD+ → (R)-Glycerate + 2 H+ + NADH | cytosol | 1.2.1.3 | WP_093669308.1 | -

Genes: WP_093670356.1, WP_093672456.1, WP_093672626.1, WP_093669308.1